One subsystem of EMBL GEMs Bartonella birtlesii IBS 325, a genome-scale metabolic model of Bartonella birtlesii IBS 325: 107 reactions and 10 genes.
The model file names no subsystems; reactions are grouped by the subsystem or pathway that their identifiers have in BiGG, VMH, KEGG or MetaCyc, so a group may be only a fragment of its pathway.

reaction | equation | compartment | EC | gene rule | PMID
Acyl-(acyl carrier protein):phosphate acyltransferase (C12:0) | Dodecanoyl-ACP (n-C12:0ACP) + H+ + Phosphate => Acyl carrier protein + Dodecanoly-phosphate (n-C12:0) | cytosol | - | WP_006589371.1 or (WP_004860281.1 and WP_006589371.1) | -
Acyl-phosphate:glycerol-3-phosphate acyltransferase (C12:0) | Dodecanoly-phosphate (n-C12:0) + Glycerol 3-phosphate => 1-dodecanoyl-sn-glycerol 3-phosphate + H+ + Phosphate | cytosol | - | WP_006589620.1 | -
1-tetradecanoyl-sn-glycerol 3-phosphate O-acyltransferase (n-C12:0) | 1-dodecanoyl-sn-glycerol 3-phosphate + Dodecanoyl-ACP (n-C12:0ACP) => Acyl carrier protein + 1,2-didodecanoyl-sn-glycerol 3-phosphate | cytosol | 2.3.1.51 | - | -
CDP-diacylglycerol synthetase (n-C12:0) | CTP + H+ + 1,2-didodecanoyl-sn-glycerol 3-phosphate => CDP-1,2-didodecanoylglycerol + Diphosphate | cytosol | 2.7.7.41 | - | -
Phosphatidylglycerol synthase (n-C12:0) | CDP-1,2-didodecanoylglycerol + Glycerol 3-phosphate => CMP + H+ + Phosphatidylglycerophosphate (didodecanoyl, n-C12:0) | cytosol | 2.7.8.5 | WP_026017308.1 | -
Phosphatidylglycerol phosphate phosphatase (n-C14:0) | H2O + Phosphatidylglycerophosphate (didodecanoyl, n-C12:0) => Phosphatidylglycerol (didodecanoyl, n-C12:0) + Phosphate | cytosol | 3.1.3.27 | - | -
Phosphatidylserine syntase (n-C12:0) | CDP-1,2-didodecanoylglycerol + L-Serine => CMP + H+ + Phosphatidylserine (didodecanoyl, n-C12:0) | cytosol | 2.7.8.8 | - | -
Phosphatidylserine decarboxylase (n-C12:0) | H+ + Phosphatidylserine (didodecanoyl, n-C12:0) => CO2 + Phosphatidylethanolamine (didodecanoyl, n-C12:0) | cytosol | 4.1.1.65 | WP_006589277.1 | -
Acyl-(acyl carrier protein):phosphate acyltransferase (C14:0) | H+ + Myristoyl-ACP (n-C14:0ACP) + Phosphate => Acyl carrier protein + Tetradecanoyl-phosphate (n-C14:0) | cytosol | - | WP_006589371.1 or (WP_004860281.1 and WP_006589371.1) | -
Acyl-phosphate:glycerol-3-phosphate acyltransferase (C14:0) | Glycerol 3-phosphate + Tetradecanoyl-phosphate (n-C14:0) => 1-tetradecanoyl-sn-glycerol 3-phosphate + H+ + Phosphate | cytosol | - | WP_006589620.1 | -
1-tetradecanoyl-sn-glycerol 3-phosphate O-acyltransferase (n-C14:0) | 1-tetradecanoyl-sn-glycerol 3-phosphate + Myristoyl-ACP (n-C14:0ACP) => Acyl carrier protein + 1,2-ditetradecanoyl-sn-glycerol 3-phosphate | cytosol | 2.3.1.51 | - | -
CDP-diacylglycerol synthetase (n-C14:0) | CTP + H+ + 1,2-ditetradecanoyl-sn-glycerol 3-phosphate => CDP-1,2-ditetradecanoylglycerol + Diphosphate | cytosol | 2.7.7.41 | - | -
Phosphatidylglycerol synthase (n-C14:0) | CDP-1,2-ditetradecanoylglycerol + Glycerol 3-phosphate => CMP + H+ + Phosphatidylglycerophosphate (ditetradecanoyl, n-C14:0) | cytosol | - | WP_026017308.1 | -
Acyl-(acyl carrier protein):phosphate acyltransferase (C14:1) | H+ + Phosphate + Cis-tetradec-7-enoyl-[acyl-carrier protein] (n-C14:1) => Acyl carrier protein + Tetradecanoyl-phosphate (n-C14:1) | cytosol | - | WP_006589371.1 or (WP_004860281.1 and WP_006589371.1) | -
Acylphosphatase (C14:1) | H2O + Tetradecanoyl-phosphate (n-C14:1) => 2 H+ + Phosphate + Tetradecenoate (n-C14:1) | cytosol | - | - | -
Acyl-(acyl carrier protein):phosphate acyltransferase (C16:0) | H+ + Palmitoyl-ACP (n-C16:0ACP) + Phosphate => Acyl carrier protein + Hexadecanoyl-phosphate (n-C16:0) | cytosol | - | WP_006589371.1 or (WP_004860281.1 and WP_006589371.1) | -
Acyl-phosphate:glycerol-3-phosphate acyltransferase (C16:0) | Glycerol 3-phosphate + Hexadecanoyl-phosphate (n-C16:0) => 1-hexadecanoyl-sn-glycerol 3-phosphate + H+ + Phosphate | cytosol | - | WP_006589620.1 | -
1-hexadecanoyl-sn-glycerol 3-phosphate O-acyltransferase (n-C16:0) | 1-hexadecanoyl-sn-glycerol 3-phosphate + Palmitoyl-ACP (n-C16:0ACP) => Acyl carrier protein + 1,2-dihexadecanoyl-sn-glycerol 3-phosphate | cytosol | 2.3.1.51 | WP_006590291.1 | -
CDP-diacylglycerol synthetase (n-C16:0) | CTP + H+ + 1,2-dihexadecanoyl-sn-glycerol 3-phosphate => CDP-1,2-dihexadecanoylglycerol + Diphosphate | cytosol | 2.7.7.41 | - | -
Phosphatidylglycerol synthase (n-C16:0) | CDP-1,2-dihexadecanoylglycerol + Glycerol 3-phosphate => CMP + H+ + Phosphatidylglycerophosphate (dihexadecanoyl, n-C16:0) | cytosol | 2.7.8.5 | WP_026017308.1 | -
Phosphatidylglycerol phosphate phosphatase (n-C16:0) | H2O + Phosphatidylglycerophosphate (dihexadecanoyl, n-C16:0) => Phosphatidylglycerol (dihexadecanoyl, n-C16:0) + Phosphate | cytosol | 3.1.3.27 | - | -
Phosphatidylserine syntase (n-C16:0) | CDP-1,2-dihexadecanoylglycerol + L-Serine => CMP + H+ + Phosphatidylserine (dihexadecanoyl, n-C16:0) | cytosol | 2.7.8.8 | WP_006589278.1 | -
Phosphatidylserine decarboxylase (n-C16:0) | H+ + Phosphatidylserine (dihexadecanoyl, n-C16:0) => CO2 + Phosphatidylethanolamine (dihexadecanoyl, n-C16:0) | cytosol | 4.1.1.65 | WP_006589277.1 | -
Acyl-(acyl carrier protein):phosphate acyltransferase (C16:1) | H+ + Cis-hexadec-9-enoyl-[acyl-carrier protein] (n-C16:1) + Phosphate => Acyl carrier protein + Hexadecanoyl-phosphate (n-C16:1) | cytosol | - | WP_006589371.1 or (WP_004860281.1 and WP_006589371.1) | -
Acyl-phosphate:glycerol-3-phosphate acyltransferase (C16:1) | Glycerol 3-phosphate + Hexadecanoyl-phosphate (n-C16:1) => 1-hexadec-9-enoyl-sn-glycerol 3-phosphate + H+ + Phosphate | cytosol | - | WP_006589620.1 | -
1-hexadec-7-enoyl-sn-glycerol 3-phosphate O-acyltransferase (n-C16:1) | 1-hexadec-9-enoyl-sn-glycerol 3-phosphate + Cis-hexadec-9-enoyl-[acyl-carrier protein] (n-C16:1) => Acyl carrier protein + 1,2-dihexadec-9-enoyl-sn-glycerol 3-phosphate | cytosol | 2.3.1.51 | - | -
CDP-diacylglycerol synthetase (n-C16:1) | CTP + H+ + 1,2-dihexadec-9-enoyl-sn-glycerol 3-phosphate => CDP-1,2-dihexadec-9-enoylglycerol + Diphosphate | cytosol | 2.7.7.41 | - | -
Phosphatidylglycerol synthase (n-C16:1) | CDP-1,2-dihexadec-9-enoylglycerol + Glycerol 3-phosphate => CMP + H+ + Phosphatidylglycerophosphate (dihexadec-9-enoyl, n-C16:1) | cytosol | 2.7.8.5 | WP_026017308.1 | -
Phosphatidylglycerol phosphate phosphatase (n-C16:1) | H2O + Phosphatidylglycerophosphate (dihexadec-9-enoyl, n-C16:1) => Phosphatidylglycerol (dihexadec-9-enoyl, n-C16:1) + Phosphate | cytosol | 3.1.3.27 | - | -
Phosphatidylserine syntase (n-C16:1) | CDP-1,2-dihexadec-9-enoylglycerol + L-Serine => CMP + H+ + Phosphatidylserine (dihexadec-9-enoyl, n-C16:1) | cytosol | 2.7.8.8 | - | -
Phosphatidylserine decarboxylase (n-C16:1) | H+ + Phosphatidylserine (dihexadec-9-enoyl, n-C16:1) => CO2 + Phosphatidylethanolamine (dihexadec-9enoyl, n-C16:1) | cytosol | 4.1.1.65 | WP_006589277.1 | -
Acyl-(acyl carrier protein):phosphate acyltransferase (C18:0) | H+ + Octadecanoyl-ACP (n-C18:0ACP) + Phosphate => Acyl carrier protein + Octadecanoyl-phosphate (n-C18:0) | cytosol | - | WP_006589371.1 or (WP_004860281.1 and WP_006589371.1) | -
Acyl-phosphate:glycerol-3-phosphate acyltransferase (C18:0) | Glycerol 3-phosphate + Octadecanoyl-phosphate (n-C18:0) => 1-octadecanoyl-sn-glycerol 3-phosphate + H+ + Phosphate | cytosol | - | WP_006589620.1 | -
1-octadecanoyl-sn-glycerol 3-phosphate O-acyltransferase (n-C18:0) | 1-octadecanoyl-sn-glycerol 3-phosphate + Octadecanoyl-ACP (n-C18:0ACP) => Acyl carrier protein + 1,2-dioctadecanoyl-sn-glycerol 3-phosphate | cytosol | 2.3.1.51 | - | -
CDP-diacylglycerol synthetase (n-C18:0) | CTP + H+ + 1,2-dioctadecanoyl-sn-glycerol 3-phosphate => CDP-1,2-dioctadecanoylglycerol + Diphosphate | cytosol | 2.7.7.41 | - | -
Phosphatidylglycerol synthase (n-C18:0) | CDP-1,2-dioctadecanoylglycerol + Glycerol 3-phosphate => CMP + H+ + Phosphatidylglycerophosphate (dioctadecanoyl, n-C18:0) | cytosol | 2.7.8.5 | WP_026017308.1 | -
Phosphatidylglycerol phosphate phosphatase (n-C18:0) | H2O + Phosphatidylglycerophosphate (dioctadecanoyl, n-C18:0) => Phosphatidylglycerol (dioctadecanoyl, n-C18:0) + Phosphate | cytosol | 3.1.3.27 | - | -
Phosphatidylserine syntase (n-C18:0) | CDP-1,2-dioctadecanoylglycerol + L-Serine => CMP + H+ + Phosphatidylserine (dioctadecanoyl, n-C18:0) | cytosol | 2.7.8.8 | WP_006589278.1 | -
Phosphatidylserine decarboxylase (n-C18:0) | H+ + Phosphatidylserine (dioctadecanoyl, n-C18:0) => CO2 + Phosphatidylethanolamine (dioctadecanoyl, n-C18:0) | cytosol | 4.1.1.65 | WP_006589277.1 | -
Acyl-(acyl carrier protein):phosphate acyltransferase (C18:1) | H+ + Cis-octadec-11-enoyl-[acyl-carrier protein] (n-C18:1) + Phosphate => Acyl carrier protein + Octadecanoyl-phosphate (n-C18:1) | cytosol | - | WP_006589371.1 or (WP_004860281.1 and WP_006589371.1) | -
Acyl-phosphate:glycerol-3-phosphate acyltransferase (C18:1) | Glycerol 3-phosphate + Octadecanoyl-phosphate (n-C18:1) => 1-octadec-11-enoyl-sn-glycerol 3-phosphate + H+ + Phosphate | cytosol | - | WP_006589620.1 | -
1-octadec-7-enoyl-sn-glycerol 3-phosphate O-acyltransferase (n-C18:1) | 1-octadec-11-enoyl-sn-glycerol 3-phosphate + Cis-octadec-11-enoyl-[acyl-carrier protein] (n-C18:1) => Acyl carrier protein + 1,2-dioctadec-11-enoyl-sn-glycerol 3-phosphate | cytosol | 2.3.1.51 | - | -
CDP-diacylglycerol synthetase (n-C18:1) | CTP + H+ + 1,2-dioctadec-11-enoyl-sn-glycerol 3-phosphate => CDP-1,2-dioctadec-11-enoylglycerol + Diphosphate | cytosol | 2.7.7.41 | - | -
Phosphatidylglycerol synthase (n-C18:1) | CDP-1,2-dioctadec-11-enoylglycerol + Glycerol 3-phosphate => CMP + H+ + Phosphatidylglycerophosphate (dioctadec-11-enoyl, n-C18:1) | cytosol | 2.7.8.5 | WP_026017308.1 | -
Phosphatidylglycerol phosphate phosphatase (n-C18:1) | H2O + Phosphatidylglycerophosphate (dioctadec-11-enoyl, n-C18:1) => Phosphatidylglycerol (dioctadec-11-enoyl, n-C18:1) + Phosphate | cytosol | 3.1.3.27 | - | -
Phosphatidylserine syntase (n-C18:1) | CDP-1,2-dioctadec-11-enoylglycerol + L-Serine => CMP + H+ + Phosphatidylserine (dioctadec-11-enoyl, n-C18:1) | cytosol | 2.7.8.8 | - | -
Phosphatidylserine decarboxylase (n-C18:1) | H+ + Phosphatidylserine (dioctadec-11-enoyl, n-C18:1) => CO2 + Phosphatidylethanolamine (dioctadec-11-enoyl, n-C18:1) | cytosol | 4.1.1.65 | WP_006589277.1 | -
Acylphosphatase (C18:1) | H2O + Octadecanoyl-phosphate (n-C18:1) => 2 H+ + Octadecenoate (n-C18:1) + Phosphate | cytosol | - | - | -
Diacylglycerol kinase (n-C12:0) | 1,2-Diacyl-sn-glycerol (didodecanoyl, n-C12:0) + ATP => ADP + H+ + 1,2-didodecanoyl-sn-glycerol 3-phosphate | cytosol | - | - | -
Diacylglycerol kinase (n-C14:1) | 1,2-Diacyl-sn-glycerol (ditetradec-7-enoyl, n-C14:1) + ATP => ADP + H+ + 1,2-ditetradec-7-enoyl-sn-glycerol 3-phosphate | cytosol | - | - | -
CDP-diacylglycerol synthetase (n-C14:1) | CTP + H+ + 1,2-ditetradec-7-enoyl-sn-glycerol 3-phosphate => CDP-1,2-ditetradec-7-enoylglycerol + Diphosphate | cytosol | 2.7.7.41 | - | -
Phosphatidylglycerol synthase (n-C14:1) | CDP-1,2-ditetradec-7-enoylglycerol + Glycerol 3-phosphate => CMP + H+ + Phosphatidylglycerophosphate (ditetradec-7-enoyl, n-C14:1) | cytosol | - | WP_026017308.1 | -
Phosphatidylglycerol phosphate phosphatase (n-C14:1) | H2O + Phosphatidylglycerophosphate (ditetradec-7-enoyl, n-C14:1) => Phosphatidylglycerol (ditetradec-7-enoyl, n-C14:1) + Phosphate | cytosol | - | - | -
Diacylglycerol kinase (n-C16:1) | 1,2-Diacyl-sn-glycerol (dihexadec-9-enoyl, n-C16:1) + ATP => ADP + H+ + 1,2-dihexadec-9-enoyl-sn-glycerol 3-phosphate | cytosol | - | - | -
Diacylglycerol kinase (n-C18:0) | 1,2-Diacyl-sn-glycerol (dioctadecanoyl, n-C18:0) + ATP => ADP + H+ + 1,2-dioctadecanoyl-sn-glycerol 3-phosphate | cytosol | - | - | -
Diacylglycerol kinase (n-C18:1) | 1,2-Diacyl-sn-glycerol (dioctadec-11-enoyl, n-C18:1) + ATP => ADP + H+ + 1,2-dioctadec-11-enoyl-sn-glycerol 3-phosphate | cytosol | - | - | -
Glycerol-3-phosphate dehydrogenase (NADP) | Dihydroxyacetone phosphate + H+ + Nicotinamide adenine dinucleotide phosphate - reduced => Glycerol 3-phosphate + Nicotinamide adenine dinucleotide phosphate | cytosol | 1.1.1.94 | WP_017196174.1 | -
Glycerophosphodiester phosphodiesterase (Glycerophosphocholine) | Sn-Glycero-3-phosphocholine + H2O => Choline + Glycerol 3-phosphate + H+ | cytosol | 3.1.4.46 | WP_006588979.1 | -
Glycerophosphodiester phosphodiesterase (Glycerophosphoserine) | Glycerophosphoserine + H2O => Glycerol 3-phosphate + H+ + L-Serine | cytosol | 3.1.4.46 | WP_006588979.1 | -
Glycerophosphodiester phosphodiesterase (Glycerophosphoinositol) | Sn-Glycero-3-phospho-1-inositol + H2O => Glycerol 3-phosphate + H+ + Myo-Inositol | cytosol | 3.1.4.44 | WP_006588979.1 | -
Lysophospholipase L2 (2-acylglycerophosphotidate, n-C14:0) | 2-tetradecanoyl-sn-glycerol 3-phosphate + H2O => Glycerol 3-phosphate + 2 H+ + Tetradecanoate (n-C14:0) | cytosol | 3.1.1.5 | - | -
2-acyl-glycerophospho-ethanolamine acyltransferase (n-C14:0) | 2-Acyl-sn-glycero-3-phosphoethanolamine (n-C14:0) + ATP + Tetradecanoate (n-C14:0) => AMP + Phosphatidylethanolamine (ditetradecanoyl, n-C14:0) + Diphosphate | cytosol | - | - | -
2-acyl-glycerophospho-glycerol acyltransferase (n-C14:0) | 2-Acyl-sn-glycero-3-phosphoglycerol (n-C14:0) + ATP + Tetradecanoate (n-C14:0) => AMP + Phosphatidylglycerol (ditetradecanoyl, n-C14:0) + Diphosphate | cytosol | - | - | -
Lysophospholipase L2 (2-acylglycerophosphoethanolamine, n-C12:0) | 2-Acyl-sn-glycero-3-phosphoethanolamine (n-C12:0) + H2O => Dodecanoate (n-C12:0) + Sn-Glycero-3-phosphoethanolamine + H+ | cytosol | - | - | -
Glycerophosphodiester phosphodiesterase (Glycerophosphoethanolamine) | Sn-Glycero-3-phosphoethanolamine + H2O => Ethanolamine + Glycerol 3-phosphate + H+ | cytosol | 3.1.4.46 | WP_006588979.1 | -
Lysophospholipase L2 (2-acylglycerophosphoethanolamine, n-C18:0) | 2-Acyl-sn-glycero-3-phosphoethanolamine (n-C18:0) + H2O => Sn-Glycero-3-phosphoethanolamine + H+ + Octadecanoate (n-C18:0) | cytosol | 3.1.1.5 | - | -
Lysophospholipase L2 (2-acylglycerophosphoglycerol, n-C16:1) | 2-Acyl-sn-glycero-3-phosphoglycerol (n-C16:1) + H2O => Glycerophosphoglycerol + H+ + Hexadecenoate (n-C16:1) | cytosol | - | - | -
Glycerophosphodiester phosphodiesterase (Glycerophosphoglycerol) | Glycerophosphoglycerol + H2O => Glycerol + Glycerol 3-phosphate + H+ | cytosol | 3.1.4.46 | WP_006588979.1 | -
Phosphatidylglycerol phosphate phosphatase (periplasm, n-C14:0) | H2O + Phosphatidylglycerophosphate (didodecanoyl, n-C12:0) => Phosphatidylglycerol (didodecanoyl, n-C12:0) + Phosphate | periplasm | 3.1.3.27 | - | -
Cardiolipin synthase (periplasmic, n-C12:0) | 2 Phosphatidylglycerol (didodecanoyl, n-C12:0) <=> Cardiolipin (tetradodecanoyl, n-C12:0) + Glycerol | periplasm | - | WP_026017284.1 | -
Cardiolipin hydrolase (periplasm, n-C12:0) | Cardiolipin (tetradodecanoyl, n-C12:0) + H2O => H+ + 1,2-didodecanoyl-sn-glycerol 3-phosphate + Phosphatidylglycerol (didodecanoyl, n-C12:0) | periplasm | - | - | -
Phosphatidate phosphatase (periplasmic, n-C12:0) | H2O + 1,2-didodecanoyl-sn-glycerol 3-phosphate => 1,2-Diacyl-sn-glycerol (didodecanoyl, n-C12:0) + Phosphate | periplasm | - | - | -
Cardiolipin synthase (periplasmic, n-C14:0) | 2 Phosphatidylglycerol (ditetradecanoyl, n-C14:0) <=> Cardiolipin (tetratetradecanoyl, n-C14:0) + Glycerol | periplasm | - | WP_026017284.1 | -
Cardiolipin hydrolase (periplasm, n-C14:0) | Cardiolipin (tetratetradecanoyl, n-C14:0) + H2O => H+ + 1,2-ditetradecanoyl-sn-glycerol 3-phosphate + Phosphatidylglycerol (ditetradecanoyl, n-C14:0) | periplasm | - | - | -
Phospholipase A1 (phosphatidate, n-C14:0) (periplasm) | H2O + 1,2-ditetradecanoyl-sn-glycerol 3-phosphate => 2-tetradecanoyl-sn-glycerol 3-phosphate + Tetradecanoate (n-C14:0) | periplasm | 3.1.1.32 | - | -
Phospholipase A1 (phosphatidylglycerol, n-C14:0) (periplasm) | H2O + Phosphatidylglycerol (ditetradecanoyl, n-C14:0) => 2-Acyl-sn-glycero-3-phosphoglycerol (n-C14:0) + H+ + Tetradecanoate (n-C14:0) | periplasm | - | - | -
Cardiolipin synthase (periplasmic, n-C14:1) | 2 Phosphatidylglycerol (ditetradec-7-enoyl, n-C14:1) <=> Cardiolipin (tetratetradec-7-enoyl, n-C14:1) + Glycerol | periplasm | - | WP_026017284.1 | -
Cardiolipin hydrolase (periplasm, n-C14:1) | Cardiolipin (tetratetradec-7-enoyl, n-C14:1) + H2O => H+ + 1,2-ditetradec-7-enoyl-sn-glycerol 3-phosphate + Phosphatidylglycerol (ditetradec-7-enoyl, n-C14:1) | periplasm | - | - | -
Phosphatidate phosphatase (periplasmic, n-C14:1) | H2O + 1,2-ditetradec-7-enoyl-sn-glycerol 3-phosphate => 1,2-Diacyl-sn-glycerol (ditetradec-7-enoyl, n-C14:1) + Phosphate | periplasm | - | - | -
Cardiolipin synthase (periplasmic, n-C16:0) | 2 Phosphatidylglycerol (dihexadecanoyl, n-C16:0) <=> Cardiolipin (tetrahexadecanoyl, n-C16:0) + Glycerol | periplasm | - | WP_026017284.1 | -
Cardiolipin hydrolase (periplasm, n-C16:0) | Cardiolipin (tetrahexadecanoyl, n-C16:0) + H2O => H+ + 1,2-dihexadecanoyl-sn-glycerol 3-phosphate + Phosphatidylglycerol (dihexadecanoyl, n-C16:0) | periplasm | - | - | -
Phospholipase A2 (phosphatidate, n-C16:0) (periplasm) | H2O + 1,2-dihexadecanoyl-sn-glycerol 3-phosphate => 1-hexadecanoyl-sn-glycerol 3-phosphate + H+ + Hexadecanoate (n-C16:0) | periplasm | 3.1.1.4 | - | -
Lysophospholipase L1 (2-acylglycerophosphotidate, n-C16:0) (periplasm) | 1-hexadecanoyl-sn-glycerol 3-phosphate + H2O => Glycerol 3-phosphate + H+ + Hexadecanoate (n-C16:0) | periplasm | 3.1.1.5 | - | -
Cardiolipin synthase (periplasmic, n-C16:1) | 2 Phosphatidylglycerol (dihexadec-9-enoyl, n-C16:1) <=> Cardiolipin (tetrahexadec-9-enoyl, n-C16:1) + Glycerol | periplasm | - | WP_026017284.1 | -
Cardiolipin hydrolase (periplasm, n-C16:1) | Cardiolipin (tetrahexadec-9-enoyl, n-C16:1) + H2O => H+ + 1,2-dihexadec-9-enoyl-sn-glycerol 3-phosphate + Phosphatidylglycerol (dihexadec-9-enoyl, n-C16:1) | periplasm | - | - | -
Phosphatidate phosphatase (periplasmic, n-C16:1) | H2O + 1,2-dihexadec-9-enoyl-sn-glycerol 3-phosphate => 1,2-Diacyl-sn-glycerol (dihexadec-9-enoyl, n-C16:1) + Phosphate | periplasm | - | - | -
Phospholipase A1 (phosphatidylglycerol, n-C16:1) (periplasm) | H2O + Phosphatidylglycerol (dihexadec-9-enoyl, n-C16:1) => 2-Acyl-sn-glycero-3-phosphoglycerol (n-C16:1) + H+ + Hexadecenoate (n-C16:1) | periplasm | - | - | -
Cardiolipin synthase (periplasmic, n-C18:0) | 2 Phosphatidylglycerol (dioctadecanoyl, n-C18:0) <=> Cardiolipin (tetraoctadecanoyl, n-C18:0) + Glycerol | periplasm | - | WP_026017284.1 | -
Cardiolipin hydrolase (periplasm, n-C18:0) | Cardiolipin (tetraoctadecanoyl, n-C18:0) + H2O => H+ + 1,2-dioctadecanoyl-sn-glycerol 3-phosphate + Phosphatidylglycerol (dioctadecanoyl, n-C18:0) | periplasm | - | - | -
Phosphatidate phosphatase (periplasmic, n-C18:0) | H2O + 1,2-dioctadecanoyl-sn-glycerol 3-phosphate => 1,2-Diacyl-sn-glycerol (dioctadecanoyl, n-C18:0) + Phosphate | periplasm | - | - | -
Cardiolipin synthase (periplasmic, n-C18:1) | 2 Phosphatidylglycerol (dioctadec-11-enoyl, n-C18:1) <=> Cardiolipin (tetraoctadec-11-enoyl, n-C18:1) + Glycerol | periplasm | - | WP_026017284.1 | -
Cardiolipin hydrolase (periplasm, n-C18:1) | Cardiolipin (tetraoctadec-11-enoyl, n-C18:1) + H2O => H+ + 1,2-dioctadec-11-enoyl-sn-glycerol 3-phosphate + Phosphatidylglycerol (dioctadec-11-enoyl, n-C18:1) | periplasm | - | - | -
Phosphatidate phosphatase (periplasmic, n-C18:1) | H2O + 1,2-dioctadec-11-enoyl-sn-glycerol 3-phosphate => 1,2-Diacyl-sn-glycerol (dioctadec-11-enoyl, n-C18:1) + Phosphate | periplasm | - | - | -
Phospholipase A2 (phosphatidylglycerol, n-C18:1) (periplasm) | H2O + Phosphatidylglycerol (dioctadec-11-enoyl, n-C18:1) => 1-Acyl-sn-glycero-3-phosphoglycerol (n-C18:1) + H+ + Octadecenoate (n-C18:1) | periplasm | - | - | -
Lysophospholipase L1 (2-acylglycerophosphoglycerol, n-C18:1) (periplasm) | 1-Acyl-sn-glycero-3-phosphoglycerol (n-C18:1) + H2O => Glycerophosphoglycerol + H+ + Octadecenoate (n-C18:1) | periplasm | - | - | -
Phosphatidylglycerol phosphate phosphatase (periplasm, n-C14:0) | H2O + Phosphatidylglycerophosphate (ditetradecanoyl, n-C14:0) => Phosphatidylglycerol (ditetradecanoyl, n-C14:0) + Phosphate | periplasm | - | - | -
Phosphatidylglycerol phosphate phosphatase (periplasm, n-C14:1) | H2O + Phosphatidylglycerophosphate (ditetradec-7-enoyl, n-C14:1) => Phosphatidylglycerol (ditetradec-7-enoyl, n-C14:1) + Phosphate | periplasm | - | - | -
Phosphatidylglycerol phosphate phosphatase (periplasm, n-C16:0) | H2O + Phosphatidylglycerophosphate (dihexadecanoyl, n-C16:0) => Phosphatidylglycerol (dihexadecanoyl, n-C16:0) + Phosphate | periplasm | 3.1.3.27 | - | -
Phosphatidylglycerol phosphate phosphatase (periplasm, n-C16:1) | H2O + Phosphatidylglycerophosphate (dihexadec-9-enoyl, n-C16:1) => Phosphatidylglycerol (dihexadec-9-enoyl, n-C16:1) + Phosphate | periplasm | 3.1.3.27 | - | -
Phosphatidylglycerol phosphate phosphatase (periplasm, n-C18:0) | H2O + Phosphatidylglycerophosphate (dioctadecanoyl, n-C18:0) => Phosphatidylglycerol (dioctadecanoyl, n-C18:0) + Phosphate | periplasm | 3.1.3.27 | - | -
Phosphatidylglycerol phosphate phosphatase (periplasm, n-C18:1) | H2O + Phosphatidylglycerophosphate (dioctadec-11-enoyl, n-C18:1) => Phosphatidylglycerol (dioctadec-11-enoyl, n-C18:1) + Phosphate | periplasm | 3.1.3.27 | - | -
Phospholipase A1 (phosphatidylethanolamine, n-C12:0) (periplasm) | H2O + Phosphatidylethanolamine (didodecanoyl, n-C12:0) => 2-Acyl-sn-glycero-3-phosphoethanolamine (n-C12:0) + Dodecanoate (n-C12:0) + H+ | periplasm | - | - | -
Phospholipase A1 (phosphatidylethanolamine, n-C14:0) (periplasm) | H2O + Phosphatidylethanolamine (ditetradecanoyl, n-C14:0) => 2-Acyl-sn-glycero-3-phosphoethanolamine (n-C14:0) + H+ + Tetradecanoate (n-C14:0) | periplasm | - | - | -
Phospholipase A1 (phosphatidylethanolamine, n-C18:0) (periplasm) | H2O + Phosphatidylethanolamine (dioctadecanoyl, n-C18:0) => 2-Acyl-sn-glycero-3-phosphoethanolamine (n-C18:0) + H+ + Octadecanoate (n-C18:0) | periplasm | 3.1.1.32 | - | -
Phospholipase A2 (phosphatidylethanolamine, n-C16:0) (periplasm) | H2O + Phosphatidylethanolamine (dihexadecanoyl, n-C16:0) => 1-Acyl-sn-glycero-3-phosphoethanolamine (n-C16:0) + H+ + Hexadecanoate (n-C16:0) | periplasm | - | - | -
Lysophospholipase L1 (2-acylglycerophosphoethanolamine, n-C16:0) (periplasm) | 1-Acyl-sn-glycero-3-phosphoethanolamine (n-C16:0) + H2O => Sn-Glycero-3-phosphoethanolamine + H+ + Hexadecanoate (n-C16:0) | periplasm | - | - | -
Sulfite reductase | 5 H+ + 3 Nicotinamide adenine dinucleotide - reduced + Sulfite => 3 H2O + Hydrogen sulfide + 3 Nicotinamide adenine dinucleotide | cytosol | - | - | -

Genes: WP_006589371.1, WP_004860281.1, WP_006590291.1, WP_006589620.1, WP_026017284.1, WP_017196174.1, WP_006588979.1, WP_026017308.1, WP_006589277.1, WP_006589278.1

Subsystem: Glycerophospholipid metabolism